Glycerolipid metabolism - Stegodyphus dumicola
KEGG pathway sdm00561
Organism: Stegodyphus dumicola (Eukaryotes > Animals > other Arthropods > Chelicerates)
Projected from a reference pathway through KEGG orthologs, so not all of it need apply to this organism.
Class: Metabolism > Lipid metabolism

[Triacylglycerol biosynthesis (module M00089, complete in this genome)]
1) sn-Glycerol 3-phosphate => 1-Acyl-sn-glycerol 3-phosphate. sn-Glycerol 3-phosphate + Acyl-CoA <=> 1-Acyl-sn-glycerol 3-phosphate + CoA (R00851, EC 2.3.1.15). Catalysed by glycerol-3-phosphate O-acyltransferase 1/2: 118200992, 118191650; glycerol-3-phosphate O-acyltransferase 3/4: 118205839, 118199665.
2) 1-Acyl-sn-glycerol 3-phosphate => Phosphatidate. Phosphatidate + CoA <=> 1-Acyl-sn-glycerol 3-phosphate + Acyl-CoA (R02241, EC 2.3.1.51). Catalysed by lysophosphatidic acid acyltransferase / lysophosphatidylinositol acyltransferase: LOC118198615 (118198615); lysophosphatidiate acyltransferase: 118197170.
3) Phosphatidate => 1,2-Diacyl-sn-glycerol. Phosphatidate + H2O <=> 1,2-Diacyl-sn-glycerol + Orthophosphate (R02239, EC 3.1.3.4). Catalysed by phospholipid phosphatase: LOC118192288 (118192288), LOC118183333 (118183333), LOC118186334 (118186334); phosphatidate phosphatase LPIN: Lpin (118181306); diacylglycerol diphosphate phosphatase / phosphatidate phosphatase: 118180045.
4) 1,2-Diacyl-sn-glycerol => Triacylglycerol. Triacylglycerol + CoA <=> 1,2-Diacyl-sn-glycerol + Acyl-CoA (R02251, EC 2.3.1.20). Catalysed by diacylglycerol O-acyltransferase 1: mdy (118196832).

[Acylglycerol degradation (module M00098, complete in this genome)]
1) Triacylglycerol => 1,2-Diacyl-sn-glycerol. Triacylglycerol + H2O <=> 1,2-Diacyl-sn-glycerol + Fatty acid (R02250, EC 3.1.1.3). Catalysed by pancreatic triacylglycerol lipase: 118189880, 118181533, 118181534, 118181535, 118181536, 118181544, 118193450, 118184498, 118185801, 118186854, 118186975, 118186976, 118186978, 118199176, 118199920; pancreatic lipase-related protein 1: 118189397, 118181539, 118181540, 118181541, 118181545, 118181952, 118197584, 118186979, 118187119, 118187121, 118187122, 118199159, 118187921; pancreatic lipase-related protein 2: 118189881, 118205459, 118186971, 118186974; pancreatic lipase-related protein 3: 118186853, 118186972; gastric triacylglycerol lipase: 118186152; patatin-like phospholipase domain-containing protein 2: 118192788.
2) 1,2-Diacyl-sn-glycerol => 1-Acylglycerol. 1,2-Diacyl-sn-glycerol + H2O <=> 1-Acylglycerol + Fatty acid (R02687, EC 3.1.1.3). Catalysed by pancreatic triacylglycerol lipase: 118189880, 118181533, 118181534, 118181535, 118181536, 118181544, 118193450, 118184498, 118185801, 118186854, 118186975, 118186976, 118186978, 118199176, 118199920; pancreatic lipase-related protein 1: 118189397, 118181539, 118181540, 118181541, 118181545, 118181952, 118197584, 118186979, 118187119, 118187121, 118187122, 118199159, 118187921; pancreatic lipase-related protein 2: 118189881, 118205459, 118186971, 118186974; pancreatic lipase-related protein 3: 118186853, 118186972; gastric triacylglycerol lipase: 118186152; patatin-like phospholipase domain-containing protein 2: 118192788.
3) 1-Acylglycerol => Glycerol. 1-Acylglycerol + H2O <=> Glycerol + Fatty acid (R01351, EC 3.1.1.23). Catalysed by acylglycerol lipase: 118184520, 118184523; abhydrolase domain-containing protein 16A: LOC118188445 (118188445).

[Further reactions]
- Glycerol => sn-Glycerol 3-phosphate. ATP + Glycerol <=> ADP + sn-Glycerol 3-phosphate (R00847, EC 2.7.1.30). Catalysed by glycerol kinase: 118197182, 118187670.
- 1-Acylglycerol => 1-Acyl-sn-glycerol 3-phosphate. ATP + 1-Acylglycerol <=> ADP + 1-Acyl-sn-glycerol 3-phosphate (R02757, EC 2.7.1.94). Catalysed by acylglycerol kinase: Mulk (118180571).
- 1-Acylglycerol => 1,2-Diacyl-sn-glycerol. Acyl-CoA + 1-Acylglycerol <=> CoA + 1,2-Diacyl-sn-glycerol (R03755, EC 2.3.1.22). Catalysed by 2-acylglycerol O-acyltransferase 2: 118198658.
- 1,2-Diacyl-sn-glycerol => Phosphatidate. ATP + 1,2-Diacyl-sn-glycerol <=> ADP + Phosphatidate (R02240, EC 2.7.1.107). Catalysed by diacylglycerol kinase (ATP): 118203668, 118193352, Dgkepsilon (118197583), Dgk (118186214).
- 1-Acylglycerol => 1,2-Diacyl-sn-glycerol. 2,3-Dehydroacyl-CoA + 1-Acylglycerol <=> CoA + 1,2-Diacyl-sn-glycerol (R03756, EC 2.3.1.22). Catalysed by 2-acylglycerol O-acyltransferase 2: 118198658.
- Glycerol <=> D-Glyceraldehyde. Glycerol + NAD+ <=> D-Glyceraldehyde + NADH + H+ (R01036, EC 1.1.1.21). Catalysed by aldehyde reductase: 118187337.
- D-Glyceraldehyde <=> D-Glycerate. D-Glyceraldehyde + NAD+ + H2O <=> D-Glycerate + NADH + H+ (R01752, EC 1.2.1.3). Catalysed by aldehyde dehydrogenase (NAD+): Aldh (118180338), 118182038, 118182099, 118197567; aldehyde dehydrogenase family 9 member A1: LOC118198540 (118198540); aldehyde dehydrogenase family 7 member A1: 118184817.
- D-Glycerate => 2-Phospho-D-glycerate. D-Glycerate + ATP <=> 2-Phospho-D-glycerate + ADP (R08572, EC 2.7.1.165). Catalysed by glycerate 2-kinase: 118196196.
- Glycerol <=> D-Glyceraldehyde. Glycerol + NADP+ <=> D-Glyceraldehyde + NADPH + H+ (R01041, EC 1.1.1.2, 1.1.1.21). Catalysed by alcohol dehydrogenase (NADP+): LOC118193315 (118193315), LOC118183790 (118183790); aldehyde reductase: 118187337.

[Compounds on the reference map, across all species]
UDP-glucose; Acyl-CoA; sn-Glycerol 3-phosphate; D-Glucose 1-phosphate; Glycerone phosphate; Glycerol; Fatty acid; Acyl-[acyl-carrier protein]; Glycerone; 3-Phospho-D-glycerate; D-Glycerate; Phosphatidate; Triacylglycerol; D-Glyceraldehyde; 2-Phospho-D-glycerate; 1,2-Diacyl-sn-glycerol; 1-Acyl-sn-glycerol 3-phosphate; 3-Hydroxypropanal; 1-Acylglycerol; Acyl phosphate; Propane-1,3-diol; 1,2-Diacyl-3-beta-D-galactosyl-sn-glycerol; 3-D-Glucosyl-1,2-diacylglycerol; 2-Acyl-3-O-(beta-D-galactosyl)-sn-glycerol; 1,2-Diacyl-3-[3-(alpha-D-N-acetylneuraminyl)-beta-D-galactosyl]-sn-glycerol; 3-beta-D-Galactosyl-sn-glycerol; Digalactosyl-diacylglycerol; Acyl1-monogalactosyl-diacylglycerol; Diglucosyldiacylglycerol; Glycerophosphoglycoglycerolipid; Lipoteichoic acid; 1,2-Diacyl-3-alpha-D-glucosyl-sn-glycerol; alpha-Kojibiosyldiacylglycerol; UDP-6-sulfoquinovose; Sulfoquinovosyldiacylglycerol; Glycerophosphoglycoglycerolipid; Lipoteichoic acid; 1,2-Diacyl-3-O-[beta-D-galactosyl-(1->6)-beta-D-galactosyl]-sn-glycerol

[Modules complete in this genome]
- Acylglycerol degradation (M00098)
- Triacylglycerol biosynthesis (M00089)

[Related pathways]
- Glycolysis / Gluconeogenesis; Fatty acid degradation; Glycerophospholipid metabolism
